Isopentenyl diphosphate biosynthesis via DXP pathway in Brucella abortus 2308

Class: Isoprenoid biosynthesis. Proteins placed by automatic annotation (unreviewed entries).

Sub-pathway: isopentenyl diphosphate from 1-deoxy-D-xylulose 5-phosphate
Step 6 of 6: 4-hydroxy-3-methylbut-2-enyl diphosphate reductase (EC 1.17.7.4). Genes: lytB (BAB1_0501, Q2YMI5)
  dimethylallyl diphosphate + 2 oxidized [2Fe-2S]-[ferredoxin] + H2O = (2E)-4-hydroxy-3-methylbut-2-enyl diphosphate + 2 reduced [2Fe-2S]-[ferredoxin] + 2 H(+) [RHEA:24825]
  isopentenyl diphosphate + 2 oxidized [2Fe-2S]-[ferredoxin] + H2O = (2E)-4-hydroxy-3-methylbut-2-enyl diphosphate + 2 reduced [2Fe-2S]-[ferredoxin] + 2 H(+) [RHEA:24488]
